Organism: Solanum lycopersicum
Source: MapMan bin assignment (PLAZA 5.0)

Genes assigned to this bin (1):
- Solyc11g067140.2

MapMan bin: Cell cycle organisation > DNA replication > elongation > DNA polymerase epsilon complex > catalytic component POL2/POLE1
Identifier: 13.2.3.3.1
Parent bin: Cell cycle organisation > DNA replication > elongation > DNA polymerase epsilon complex
